Type IVB secretion/DNA transfer system in Flagellimonas CMM7

Genome GCF_021390195.1 (Bacteroidota); 1 of 7 orthologous groups present.

- DotG, Type IVB secretion/DNA transfer system protein DotG/IcmE, contains pentapeptide repeats (COG1357): LV704_RS06935 (WP_163421083.1, 190 aa)
Not found in this genome: DotC (COG6034), DotD (COG6035), DotE (COG6036), DotF (COG6037), DotH (COG6038), DotN (COG6039)
